Organism: Cucumis sativus
Source: MapMan bin assignment (MapMan store resource 536)

Phase (8):
csav3_5g000220, csav3_4g029990, csav3_5g038830, csav3_2g007280, csav3_4g031080, csav3_5g000230, csav3_5g033390, csav3_4g006330

Phase (7):
csav3_6g006270, csav3_3g009790, csav3_4g002210, csav3_5g028490, csav3_2g034200, csav3_2g004240, csav3_5g034910

MapMan bin: Carbohydrate metabolism > oxidative pentose phosphate pathway
Identifier: 3.9
Parent bin: Carbohydrate metabolism
Child terms with annotated genes: Carbohydrate metabolism > oxidative pentose phosphate pathway > oxidative phase (8); Carbohydrate metabolism > oxidative pentose phosphate pathway > non-oxidative phase (7)
